Various types of N-glycan biosynthesis - Chrysoperla carnea
KEGG pathway ccrn00513
Organism: Chrysoperla carnea (Eukaryotes > Animals > Insects > other Insecta)
The steps and any description are KEGG's general ones. This genome's genes are matched to them by orthology.
Class: Metabolism > Glycan biosynthesis and metabolism

[Reactions]
- (Glc)3 (GlcNAc)2 (Man)9 (PP-Dol)1 + Protein asparagine => Dolichyl diphosphate + (Glc)3 (GlcNAc)2 (Man)9 (Asn)1. Protein asparagine + G00008 <=> Dolichyl diphosphate + G00009 (R05976, EC 2.4.99.18). Catalysed by dolichyl-diphosphooligosaccharide---protein glycosyltransferase subunit 4: 123298414; dolichyl-diphosphooligosaccharide---protein glycosyltransferase: Stt3B (123293587), Stt3A (123302526); dolichyl-diphosphooligosaccharide---protein glycosyltransferase subunit 1 (ribophorin I): 123302355; dolichyl-diphosphooligosaccharide---protein glycosyltransferase subunit 2 (ribophorin II): OstDelta (123296581); dolichyl-diphosphooligosaccharide---protein glycosyltransferase subunit DAD1/OST2: Dad1 (123298398); dolichyl-diphosphooligosaccharide---protein glycosyltransferase subunit DDOST/WBP1: Ost48 (123295335); dolichyl-diphosphooligosaccharide---protein glycosyltransferase subunit MAGT1/TUSC3: Ostgamma (123292150); oligosaccharyltransferase complex subunit OSTC: 123305780; transmembrane protein 258: kud (123295817); dolichyl-diphosphooligosaccharide--protein glycosyltransferase subunit KCP2: 123302790.
- (GlcNAc)2 (Man)9 (Asn)1 => (GlcNAc)2 (Man)8 (Asn)1. H2O + G00011 <=> D-Mannose + G10694 (R06722, EC 3.2.1.209). Catalysed by endoplasmic reticulum Man9GlcNAc2 1,2-alpha-mannosidase: alpha-Man-Ib (123295362).
- (GlcNAc)2 (Man)8 (Asn)1 => (GlcNAc)2 (Man)5 (Asn)1. G10694 + 3 H2O <=> G00012 + 3 D-Mannose (R12479, EC 3.2.1.113). Catalysed by mannosyl-oligosaccharide alpha-1,2-mannosidase: 123305826.
- (GlcNAc)2 (Man)5 (Asn)1 => (GlcNAc)3 (Man)5 (Asn)1. UDP-N-acetyl-D-glucosamine + G00012 <=> UDP + G00013 (R05983, EC 2.4.1.101). Catalysed by alpha-1,3-mannosyl-glycoprotein beta-1,2-N-acetylglucosaminyltransferase: 123299983.
- (GlcNAc)3 (Man)5 (Asn)1 => (GlcNAc)3 (Man)3 (Asn)1. G00013 + 2 H2O <=> G00014 + 2 alpha-D-Mannose (R05984, EC 3.2.1.114). Catalysed by alpha-mannosidase II: alpha-Man-IIa (123292918).
- (GlcNAc)3 (Man)3 (Asn)1 => (GlcNAc)4 (Man)3 (Asn)1. UDP-N-acetyl-D-glucosamine + G00014 <=> UDP + G00015 (R05985, EC 2.4.1.143). Catalysed by alpha-1,6-mannosyl-glycoprotein beta-1,2-N-acetylglucosaminyltransferase: Mgat2 (123302089).
- (GlcNAc)4 (Man)3 (Asn)1 => Core fucose. GDP-L-fucose + G00015 <=> GDP + Core fucose (R05988, EC 2.4.1.68). Catalysed by glycoprotein 6-alpha-L-fucosyltransferase: FucT6 (123291461).
- (GlcNAc)4 (Man)3 (Xyl)1 (Asn)1 => (GlcNAc)4 (LFuc)1 (Man)3 (Xyl)1 (Asn)1. GDP-L-fucose + G00179 <=> GDP + G13056 (R09318, EC 2.4.1.214). Catalysed by glycoprotein 3-alpha-L-fucosyltransferase: 123305039.
- (GlcNAc)3 (Man)3 (Asn)1 => (GlcNAc)3 (LFuc)1 (Man)3 (Asn)1. GDP-L-fucose + G00014 <=> GDP + G10770 (R09319, EC 2.4.1.68). Catalysed by glycoprotein 6-alpha-L-fucosyltransferase: FucT6.
- (Gal)1 (GlcNAc)3 (LFuc)1 (Man)3 (Asn)1 => (Gal)1 (GlcNAc)2 (LFuc)1 (Man)3 (Asn)1. G13057 + H2O <=> N-Acetyl-D-glucosamine + G13058 (R09323, EC 3.2.1.52). Catalysed by hexosaminidase: 123290750, 123295220.
- (GlcNAc)3 (LFuc)1 (Man)3 (Asn)1 => (GlcNAc)3 (LFuc)2 (Man)3. GDP-L-fucose + G10770 <=> GDP + G05477 (R11318, EC 2.4.1.214). Catalysed by glycoprotein 3-alpha-L-fucosyltransferase: 123305039.
- (GlcNAc)3 (LFuc)2 (Man)3 => (GlcNAc)2 (LFuc)2 (Man)3 (Asn)1. G05477 + H2O <=> G10920 + N-Acetyl-D-glucosamine (R11317, EC 3.2.1.52). Catalysed by beta-hexosaminidase Fdl: 123297539, 123297913.
- UDP-N-acetyl-D-glucosamine + N-Acetyl-D-glucosaminyldiphosphodolichol <=> UDP + N,N'-Chitobiosyldiphosphodolichol (R05970, EC 2.4.1.141). Catalysed by beta-1,4-N-acetylglucosaminyltransferase: Alg13 (123301706); beta-1,4-N-acetylglucosaminyltransferase: Alg14 (123297637).
- GDP-D-mannose + N,N'-Chitobiosyldiphosphodolichol <=> GDP + G00003 (R05972, EC 2.4.1.142). Catalysed by beta-1,4-mannosyltransferase: Alg1 (123298941).
- GDP-D-mannose + G00003 <=> GDP + G00004 (R05973, EC 2.4.1.132). Catalysed by alpha-1,3/alpha-1,6-mannosyltransferase: Alg2 (123300429).
- UDP-N-acetyl-D-glucosamine + G00015 <=> UDP + G00020 (R05987, EC 2.4.1.145). Catalysed by alpha-1,3-mannosylglycoprotein beta-1,4-N-acetylglucosaminyltransferase A/B: Mgat4a (123294672).
- G00005 + GDP-D-mannose <=> G10526 + GDP (R06127, EC 2.4.1.131). Catalysed by alpha-1,2-mannosyltransferase: Alg11 (123300048).
- G10526 + GDP-D-mannose <=> G00006 + GDP (R06128, EC 2.4.1.131). Catalysed by alpha-1,2-mannosyltransferase: Alg11.
- GDP-D-mannose + G00004 <=> GDP + G00005 (R06238, EC 2.4.1.257). Catalysed by alpha-1,3/alpha-1,6-mannosyltransferase: Alg2.
- Dolichyl phosphate D-mannose + G00006 <=> Dolichyl phosphate + G10595 (R06258, EC 2.4.1.258). Catalysed by alpha-1,3-mannosyltransferase: Alg3 (123305354).
- Dolichyl phosphate D-mannose + G10596 <=> Dolichyl phosphate + G10597 (R06260, EC 2.4.1.260). Catalysed by alpha-1,6-mannosyltransferase: Alg12 (123293393).
- Dolichyl phosphate D-mannose + G10597 <=> Dolichyl phosphate + G00007 (R06261, EC 2.4.1.261). Catalysed by alpha-1,2-mannosyltransferase: Alg9 (123290474).

[Interactions and regulation (reference wiring, genes placed by orthology)]
- alpha-Man-Ib is linked to 123305826 [MAN1A_C] (relation type not given).
- 123305826 [MAN1A_C] is linked to 123299983 [MGAT1] (relation type not given).
- 123299983 [MGAT1] is linked to alpha-Man-IIa (relation type not given).
- alpha-Man-IIa is linked to Mgat2 (relation type not given).
- 123305039 [glycoprotein 3-alpha-L-fucosyltransferase] is linked to Hexo2/Hexo1/123297226 [HEXA_B] (relation type not given).

[Other genes on the map]
- 123297226: beta-hexosaminidase subunit alpha-like [K12373; EC 3.2.1.52]
- Hexo2 (123299199): chitooligosaccharidolytic beta-N-acetylglucosaminidase [K12373; EC 3.2.1.52]
- Hexo1 (123299577): chitooligosaccharidolytic beta-N-acetylglucosaminidase [K12373; EC 3.2.1.52]

[Modules complete in this genome]
- N-glycosylation by oligosaccharyltransferase (M00072)
